A KEGG organism pathway
Organism: Qipengyuania profunda (Prokaryotes > Bacteria > Alphaproteobacteria > Qipengyuania)
Projected from a reference pathway through KEGG orthologs, so not all of it need apply to this organism.
Only part of this genome's gene assignments is listed here.

Genes:
* SD421_05325: peptidylprolyl isomerase [K03767; EC 5.2.1.8]

The pathway described above: Viral life cycle - HIV-1 - Qipengyuania profunda
KEGG pathway qpr03250
Class: Genetic Information Processing > Information processing in viruses
